Pyridoxal phosphate biosynthesis in Truepera radiovictrix DSM 17093

Genome GCF_000092425.1 (Deinococcota); 5 of 8 orthologous groups present.

- PdxB, 4-phosphoerythronate dehydrogenase (COG1052; EC 1.1.1.290): TRAD_RS07425 (WP_013177987.1, 332 aa)
- dxs, Deoxyxylulose-5-phosphate synthase (COG1154; EC 2.2.1.7): TRAD_RS12970 (WP_013179069.1, 626 aa)
- pdxH, Pyridoxine/pyridoxamine 5'-phosphate oxidase (COG0259; EC 1.4.3.5): TRAD_RS00075 (WP_013176538.1, 209 aa)
- SNZ1, Pyridoxal 5'-phosphate synthase subunit PdxS (COG0214; EC 4.3.3.6): TRAD_RS14030 (WP_013179272.1, 312 aa)
- SNZ2, Pyridoxal 5'-phosphate synthase subunit PdxT (glutamine amidotransferase) (COG0311; EC 4.3.3.6): TRAD_RS10450 (WP_013178584.1, 193 aa)
Not found in this genome: pdxA (COG1995), pdxJ (COG0854), pdxK (COG2240)
